Clusters of the STRING functional association network
Organism: Acinetobacter ursingii
Each line gives the genes, then the name.

C5B41_00470, CJ183_01535, C5B41_00485, CJ183_01515, CJ183_01510, CJ183_01490, C5B41_00510, CJ183_01480, C5B41_00520, CJ183_01460, C5B41_00530, C5B41_00535, C5B41_00540 -> Mixed, incl. Sodium:proton antiporter activity, and AAA domain
C5B41_00485, CJ183_01515, CJ183_01510, CJ183_01490, C5B41_00510 -> Mixed, incl. AAA domain, and Regulation of ketone biosynthetic process
CJ183_19920, CJ183_01440, infB, nusA, CJ183_01425 -> Ribosomal small subunit biogenesis, and tRNA pseudouridine synthesis
CJ183_01480, C5B41_00520, CJ183_01460, C5B41_00530, C5B41_00535, C5B41_00540 -> Sodium:proton antiporter activity
ubiG, GCA_000934145_02032, CJ183_08450, CJ183_08455, CJ183_08460, C5B41_04935, CJ183_08470, CJ183_08475, CJ183_01525, CJ183_12960 -> Ubiquinone and other terpenoid-quinone biosynthesis, and Uncharacterised protein family (UPF0149)
GCA_000934145_02032, CJ183_08460, C5B41_04935, CJ183_08470, CJ183_08475 -> Mixed, incl. Uncharacterised protein family (UPF0149), and Metallopeptidase family M24
ubiG, CJ183_08450, CJ183_08455, CJ183_01525, CJ183_12960 -> Ubiquinone and other terpenoid-quinone biosynthesis
CJ183_15545, CJ183_15540, GCA_000934145_01777, CJ183_15535, CJ183_15530 -> Mixed, incl. YCII-related domain, and Intracellular septation protein A
GCA_000934145_01046, CJ183_11310, CJ183_11340, CJ183_11345, CJ183_11350 -> Mixed, incl. RNA capping, and rRNA (uridine) methyltransferase activity
CJ183_11075, CJ183_11065, C5B41_09445, CJ183_11050, CJ183_11045, CJ183_11025, CJ183_11010, CJ183_11005, CJ183_11000, GCA_000934145_00974, minD, minE, CJ183_09855 -> Mixed, incl. Regulation of cell cycle, and Phosphate acyltransferases
CJ183_11005, CJ183_11000, GCA_000934145_00974, minD, minE -> Regulation of cell cycle, and NUBPL iron-transfer P-loop NTPase
CJ183_11075, CJ183_11065, C5B41_09445, CJ183_11050, CJ183_11045, CJ183_09855 -> Mixed, incl. Gas transport, and Glutamine amidotransferases class-II
GCA_000934145_00635, rpoB, CJ183_04825, CJ183_04935, CJ183_06805, CJ183_00535, greA, CJ183_15795, rho, rpoH -> RNA polymerase, and Sigma-70, region 4
CJ183_08775, CJ183_14840, CJ183_14835, CJ183_14830, CJ183_21085, CJ183_21080, C5B41_14685, CJ183_02880, CJ183_02875, CJ183_04840, CJ183_19930, CJ183_19925, CJ183_06620, CJ183_06815, CJ183_19315, CJ183_00510, CJ183_10985, CJ183_10915, CJ183_13125, CJ183_11290, CJ183_11455, CJ183_11460, CJ183_16590, CJ183_09510, CJ183_03815, C5B41_02635, CJ183_03865, CJ183_07700, C5B41_00005, CJ183_19050, CJ183_19090, CJ183_15570, CJ183_03145, C5B41_02110, CJ183_07580, CJ183_07575, CJ183_07570, CJ183_07560, CJ183_08810, CJ183_08805, CJ183_13675, CJ183_13720, CJ183_02045, CJ183_01585, CJ183_01295, CJ183_06340, GCA_000934145_02489, GCA_000934145_02515, GCA_000934145_02516, CJ183_18445, CJ183_18440, CJ183_18435, CJ183_21785, GCA_000934145_02623, CJ183_16855, CJ183_16845, CJ183_16840 -> Mostly uncharacterized, incl. Predicted metal-dependent hydrolase, and Biosynthesis of unsaturated fatty acids
CJ183_14840, CJ183_14835, CJ183_14830, CJ183_21085, CJ183_21080, C5B41_14685, CJ183_02880, CJ183_02875, CJ183_04840, CJ183_19930, CJ183_19925, CJ183_06620, CJ183_06815, CJ183_19315, CJ183_00510, CJ183_10985, CJ183_10915, CJ183_13125, CJ183_11290, CJ183_11455, CJ183_11460, CJ183_16590, CJ183_09510, CJ183_03815, C5B41_02635, CJ183_03865, CJ183_07700, C5B41_00005, CJ183_19050, CJ183_19090, CJ183_15570, CJ183_03145, C5B41_02110, CJ183_07580, CJ183_07575, CJ183_07570, CJ183_07560, CJ183_08810, CJ183_08805, CJ183_13675, CJ183_13720, CJ183_02045, CJ183_01585, CJ183_06340, GCA_000934145_02489, GCA_000934145_02515, GCA_000934145_02516, CJ183_16855, CJ183_16845, CJ183_16840 -> Mixed, incl. Predicted metal-dependent hydrolase, and Biosynthesis of unsaturated fatty acids
CJ183_21085, CJ183_21080, C5B41_14685, CJ183_02880, CJ183_02875, CJ183_04840, CJ183_06620, CJ183_10915, CJ183_11460, CJ183_16590, CJ183_03815, C5B41_02635, CJ183_03865, CJ183_07700, C5B41_00005, CJ183_19050, CJ183_19090, CJ183_07580, CJ183_07575, CJ183_07570, CJ183_07560, CJ183_08810, CJ183_08805, CJ183_13720, CJ183_02045, CJ183_01585, CJ183_06340, GCA_000934145_02489, GCA_000934145_02515, GCA_000934145_02516, CJ183_16855, CJ183_16845, CJ183_16840 -> Mixed, incl. Predicted metal-dependent hydrolase, and Biosynthesis of unsaturated fatty acids
C5B41_14685, CJ183_04840, CJ183_06620, CJ183_10915, CJ183_11460, CJ183_16590, CJ183_03815, C5B41_02635, CJ183_03865, CJ183_07700, C5B41_00005, CJ183_19050, CJ183_19090, CJ183_07580, CJ183_07575, CJ183_07570, CJ183_07560, CJ183_08810, CJ183_08805, CJ183_02045, CJ183_01585, CJ183_06340, GCA_000934145_02489 -> Mixed, incl. Predicted metal-dependent hydrolase, and Bacterial regulatory proteins, tetR family
C5B41_14685, CJ183_04840, CJ183_06620, CJ183_10915, CJ183_11460, CJ183_16590, CJ183_03815, C5B41_02635, CJ183_03865, CJ183_19050, CJ183_19090, CJ183_07580, CJ183_07575, CJ183_07570, CJ183_07560, CJ183_01585, CJ183_06340, GCA_000934145_02489 -> Mixed, incl. Predicted metal-dependent hydrolase, and N,N-dimethylaniline monooxygenase activity
CJ183_04840, CJ183_06620, CJ183_10915, CJ183_03815, C5B41_02635, CJ183_07580, CJ183_07575, CJ183_07570, CJ183_07560, CJ183_01585 -> Mixed, incl. Predicted metal-dependent hydrolase, and Steroid metabolic process
CJ183_04840, CJ183_06620, CJ183_03815, C5B41_02635, CJ183_01585 -> Mixed, incl. Beta-lactamase, and Steroid metabolic process
C5B41_14685, CJ183_11460, CJ183_16590, CJ183_03865, CJ183_19090, GCA_000934145_02489 -> Mixed, incl. DNA-binding HTH domain, TetR-type, and KR domain
rpoB, CJ183_04825, CJ183_04935, CJ183_06805, CJ183_00535 -> RNA polymerase
CJ183_07700, C5B41_00005, CJ183_08810, CJ183_08805, CJ183_02045 -> Arabinose-binding domain of AraC transcription regulator, N-term, and Predicted metal-dependent hydrolase
CJ183_02880, CJ183_02875, CJ183_13720, CJ183_16855, CJ183_16845 -> Biosynthesis of unsaturated fatty acids
CJ183_14840, CJ183_14835, CJ183_14830, CJ183_19930, CJ183_19925, CJ183_19315, CJ183_00510, CJ183_10985, CJ183_11290, CJ183_09510, CJ183_03145, C5B41_02110, CJ183_13675 -> Mixed, incl. Alpha/beta hydrolase fold, and Peptidase C39 family
CJ183_14840, CJ183_14835, CJ183_14830, CJ183_19315, CJ183_03145, C5B41_02110, CJ183_13675 -> Mixed, incl. Peptidase C39 family, and Leucine carboxyl methyltransferase
CJ183_18445, CJ183_18440, CJ183_18435, CJ183_21785, GCA_000934145_02623 -> Mixed, incl. Leucine catabolic process, and Phosphoglycerate mutase family
CJ183_11925, CJ183_11930, fadH-2, CJ183_11940, CJ183_11950 -> Mixed, incl. Antibiotic metabolic process, and 2,4-dienoyl-CoA reductase (NADPH) activity
CJ183_06820, C5B41_14325, CJ183_06830, GCA_000934145_00784, CJ183_06835, rrtA -> Mixed, incl. Rhomboid family, and Acyl-CoA dehydrogenase, C-terminal domain
CJ183_20220, CJ183_20225, CJ183_20230, CJ183_20235, CJ183_20245 -> Mixed, incl. Oxidoreductase activity, acting on a sulfur group of donors, disulfide as acceptor, and Serine aminopeptidase, S33
C5B41_15080, CJ183_21135, CJ183_21130, CJ183_21125, GCA_000934145_02605, CJ183_18525, CJ183_18520, CJ183_18515 -> Mixed, incl. Threonine transport, and HTH ArsR-type DNA-binding domain
CJ183_07605, CJ183_07600, CJ183_07590, C5B41_01450, CJ183_05390 -> Mixed, incl. lysyl-tRNA aminoacylation, and Leucine carboxyl methyltransferase
CJ183_19755, GCA_000934145_00146, GCA_000934145_00147, GCA_000934145_00148, GCA_000934145_00149, CJ183_14975, CJ183_00005, CJ183_10665, CJ183_10675, CJ183_10680, CJ183_10685, GCA_000934145_00910, CJ183_01120, CJ183_01060, CJ183_01055, CJ183_04320, CJ183_03710, CJ183_08425, CJ183_08430, CJ183_08435, CJ183_08440, rsmI, CJ183_01965, CJ183_01960 -> Mostly uncharacterized, incl. Transposition, and Regulation of catalytic activity
CJ183_19755, GCA_000934145_00146, GCA_000934145_00147, GCA_000934145_00148, GCA_000934145_00149, CJ183_14975, CJ183_01120, CJ183_01060, CJ183_01055, CJ183_03710, CJ183_08425, CJ183_08430, CJ183_08435, CJ183_08440, rsmI, CJ183_01965, CJ183_01960 -> Mostly uncharacterized, incl. Regulation of catalytic activity, and BON domain
CJ183_19755, GCA_000934145_00146, GCA_000934145_00147, GCA_000934145_00148, GCA_000934145_00149, CJ183_14975, CJ183_01120, CJ183_01060, CJ183_01055, CJ183_03710, CJ183_01965, CJ183_01960 -> Mostly uncharacterized, incl. PilZ domain, and Collagen binding
GCA_000934145_00146, GCA_000934145_00147, GCA_000934145_00148, GCA_000934145_00149, CJ183_01965, CJ183_01960 -> Mixed, incl. P-loop containing region of AAA domain, and Acyl-CoA dehydrogenase, C-terminal domain
CJ183_08425, CJ183_08430, CJ183_08435, CJ183_08440, rsmI -> Mixed, incl. BON domain, and rRNA 2-O-methylation
ffh, CJ183_04770, CJ183_21565, CJ183_03065, secA, CJ183_01405 -> Protein export
CJ183_00005, CJ183_10665, CJ183_10675, CJ183_10680, CJ183_10685 -> Mixed, incl. ThiF family, and TatD related DNase
CJ183_10870, CJ183_10875, CJ183_17180, CJ183_17185, CJ183_17190, CJ183_17195, C5B41_16250, CJ183_04305, CJ183_03535, CJ183_15345, CJ183_15355, C5B41_11865, maf, CJ183_15380, GCA_000934145_02686 -> Mostly uncharacterized, incl. Ion channel, and Maf-like protein
